EMBL GEMs Geodermatophilus obscurus DSM 43160: Glycolysis / Gluconeogenesis
Organism: Geodermatophilus obscurus DSM 43160
22 reactions and 34 genes.
The model file names no subsystems; reactions are grouped by the subsystem or pathway that their identifiers have in BiGG, VMH, KEGG or MetaCyc, so a group may be only a fragment of its pathway.

1. Alcohol dehydrogenase (ethanol, NADP) (ALCD2y), EC 1.1.1.1, 1.1.1.184, 1.1.1.2
   Ethanol + Nicotinamide adenine dinucleotide phosphate ⇌ Acetaldehyde + H+ + Nicotinamide adenine dinucleotide phosphate - reduced  (cytosol)
   Genes: WP_012947928.1 or WP_012947978.1

2. Enolase (ENO), EC 4.2.1.11
   D-Glycerate 2-phosphate ⇌ H2O + Phosphoenolpyruvate  (cytosol)
   Genes: WP_012947123.1

3. Pyruvate kinase (PYK), EC 2.7.1.40
   ADP + H+ + Phosphoenolpyruvate → ATP + Pyruvate  (cytosol)
   Genes: WP_012949246.1

4. L-lactate dehydrogenase (LDH_L), EC 1.1.1.27
   L-Lactate + Nicotinamide adenine dinucleotide ⇌ H+ + Nicotinamide adenine dinucleotide - reduced + Pyruvate  (cytosol)
   Genes: WP_012946795.1

5. Pyruvate dehydrogenase (PDH), EC 2.3.1.12
   Coenzyme A + Nicotinamide adenine dinucleotide + Pyruvate → Acetyl-CoA + CO2 + Nicotinamide adenine dinucleotide - reduced  (cytosol)
   Genes: WP_012949009.1 and WP_012949010.1 and WP_081449014.1

6. Phosphoenolpyruvate synthase (PPS), EC 2.7.9.2
   ATP + H2O + Pyruvate → AMP + 2 H+ + Phosphoenolpyruvate + Phosphate  (cytosol)
   Genes: WP_012947269.1 or WP_012948929.1

7. Fructose-bisphosphate aldolase (FBA), EC 4.1.2.13
   D-Fructose 1,6-bisphosphate ⇌ Dihydroxyacetone phosphate + Glyceraldehyde 3-phosphate  (cytosol)
   Genes: WP_012950744.1

8. Triose-phosphate isomerase (TPI), EC 5.3.1.1
   Dihydroxyacetone phosphate ⇌ Glyceraldehyde 3-phosphate  (cytosol)
   Genes: WP_012948172.1

9. Glyceraldehyde-3-phosphate dehydrogenase (GAPD), EC 1.2.1.59
   Glyceraldehyde 3-phosphate + Nicotinamide adenine dinucleotide + Phosphate ⇌ 3-Phospho-D-glyceroyl phosphate + H+ + Nicotinamide adenine dinucleotide - reduced  (cytosol)
   Genes: WP_012948170.1

10. Phosphoglycerate kinase (PGK), EC 2.7.2.3
   3-Phospho-D-glycerate + ATP ⇌ 3-Phospho-D-glyceroyl phosphate + ADP  (cytosol)
   Genes: WP_012948171.1

11. Fructose-bisphosphatase (FBP), EC 3.1.3.11
   D-Fructose 1,6-bisphosphate + H2O → D-Fructose 6-phosphate + Phosphate  (cytosol)
   Genes: WP_012950187.1 or WP_049788535.1

12. Glucose 6 phosphate isomerase (G6PI3), EC 5.3.1.9
   Beta D glucose 6 phosphate ⇌ D-Fructose 6-phosphate  (cytosol)
   Genes: WP_012948180.1

13. Glucose-6-phosphate isomerase (PGI), EC 5.3.1.9
   D-Glucose 6-phosphate ⇌ D-Fructose 6-phosphate  (cytosol)
   Genes: WP_012948180.1 or WP_012948309.1

14. Glycine-cleavage complex (GCCc), EC 1.8.1.4
   Nicotinamide adenine dinucleotide + Dihydrolipolprotein → H+ + Nicotinamide adenine dinucleotide - reduced + Lipoylprotein  (cytosol)

15. Hexokinase (D-glucose:ATP) (HEX1), EC 2.7.1.2
   ATP + D-Glucose → ADP + D-Glucose 6-phosphate + H+  (cytosol)
   Genes: WP_012949026.1 or WP_012949360.1 or WP_085949940.1

16. PEPCK re (PEPCK_re), EC 4.1.1.32
   GTP + Oxaloacetate → CO2 + GDP + Phosphoenolpyruvate  (cytosol)
   Genes: WP_012950831.1

17. Phosphoglycerate mutase (PGM), EC 5.4.2.12
   D-Glycerate 2-phosphate ⇌ 3-Phospho-D-glycerate  (cytosol)
   Genes: WP_012947767.1 or WP_012949130.1 or WP_012949487.1 or WP_041242639.1

18. 1,4-alpha-glucan branching enzyme (glycogen -> bglycogen) (GLBRAN2), EC 2.4.1.18
   Glycogen → Branching glycogen  (cytosol)
   Genes: WP_012950093.1

19. Glycogen debranching enzyme (bglycogen -> glycogen) (GLDBRAN2), EC 2.4.1.18
   Branching glycogen → Glycogen  (cytosol)
   Genes: WP_012948093.1 or WP_012950087.1

20. Glycogen phosphorylase (GLCP)
   Glycogen + Phosphate → D-Glucose 1-phosphate  (cytosol)
   Genes: WP_012950089.1 or WP_012950093.1

21. Glucose-1-phosphate adenylyltransferase (GLGC), EC 2.7.7.27
   ATP + D-Glucose 1-phosphate + H+ → ADPglucose + Diphosphate  (cytosol)
   Genes: WP_012947087.1 or WP_012947320.1 or WP_012950955.1

22. Glycogen synthase (ADPGlc) (GLCS1), EC 2.4.1.21
   ADPglucose → ADP + Glycogen + H+  (cytosol)
   Genes: WP_012946631.1

Genes: WP_012947928.1, WP_012947978.1, WP_012947123.1, WP_012950744.1, WP_012950187.1, WP_049788535.1, WP_012948180.1, WP_012948170.1, WP_012950093.1, WP_012950089.1, WP_012946631.1, WP_012948093.1, WP_012950087.1, WP_012947087.1, WP_012947320.1, WP_012950955.1, WP_012949026.1, WP_012949360.1, WP_085949940.1, WP_012946795.1, WP_012949009.1, WP_012949010.1, WP_081449014.1, WP_012950831.1, WP_012948309.1, WP_012948171.1, WP_012947767.1, WP_012949130.1, WP_012949487.1, WP_041242639.1, WP_012947269.1, WP_012948929.1, WP_012949246.1, WP_012948172.1